One subsystem of EMBL GEMs Sphingomonas pruni NBRC 15498, a genome-scale metabolic model of Sphingomonas pruni NBRC 15498: 10 reactions and 12 genes.
The model file names no subsystems; reactions are grouped by the subsystem or pathway that their identifiers have in BiGG, VMH, KEGG or MetaCyc, so a group may be only a fragment of its pathway.

1. Oxoglutarate dehydrogenase (dihydrolipoamide S-succinyltransferase), EC 2.3.1.61
   CoA + S Succinyldihydrolipoamide -> Succinyl-CoA + Dihydrolipoamide  (cytosol)
   Genes: WP_066587044.1

2. Succinyl-CoA synthetase (ADP-forming), EC 6.2.1.5
   ATP + CoA + Succinate <-> ADP + Phosphate + Succinyl-CoA  (cytosol)
   Genes: WP_066584244.1 and WP_066587047.1

3. Fumarase, EC 4.2.1.2
   Fumarate + H2O <-> L-Malate  (cytosol)
   Genes: WP_066589739.1 or WP_066593743.1

4. Malate dehydrogenase, EC 1.1.1.37
   L-Malate + NAD+ <-> H+ + NADH + Oxaloacetate  (cytosol)
   Genes: WP_066587050.1

5. Citrate synthase, EC 2.3.3.3
   Acetyl-CoA + H2O + Oxaloacetate -> Citrate + CoA + H+  (cytosol)
   Genes: WP_066584991.1 or WP_066585975.1 or WP_084250961.1

6. Aconitase, EC 4.2.1.3
   Citrate <-> Isocitrate  (cytosol)
   Genes: WP_066592624.1

7. Aconitase (half-reaction B, Isocitrate hydro-lyase), EC 4.2.1.3
   Cis-Aconitate + H2O <-> Isocitrate  (cytosol)
   Genes: WP_066592624.1

8. Isocitrate dehydrogenase (NADP), EC 1.1.1.42
   Isocitrate + NADP+ <-> 2-Oxoglutarate + CO2 + NADPH  (cytosol)
   Genes: WP_066583208.1

9. Aconitase (half-reaction A, Citrate hydro-lyase), EC 4.2.1.3
   Citrate <-> Cis-Aconitate + H2O  (cytosol)
   Genes: WP_066592624.1

10. Citrate lyase, EC 4.1.3.6
   Citrate -> Acetate + Oxaloacetate  (cytosol)
   Genes: WP_066590410.1

Subsystem: Citric Acid Cycle